A KEGG organism pathway
Organism: Dyadobacter endophyticus (Prokaryotes > Bacteria > Bacteroidota > Dyadobacter)
Derived from the reference map by orthology, which does not show that the pathway is active here.
Only part of this genome's gene assignments is listed here.

[Reactions]
- Acetyl-CoA => Malonyl-CoA. ATP + Acetyl-CoA + HCO3- <=> ADP + Orthophosphate + Malonyl-CoA (R00742, EC 6.4.1.2). Catalysed by acetyl-CoA carboxylase, biotin carboxylase subunit: accC (ACN9ML_19185), accC (ACN9ML_23720); acetyl-CoA carboxylase carboxyl transferase subunit beta: accD (ACN9ML_20430); acetyl-CoA carboxylase biotin carboxyl carrier protein: accB (ACN9ML_23725).
- (R)-Methylmalonyl-CoA <=> Succinyl-CoA (R00833, EC 5.4.99.2). Catalysed by methylmalonyl-CoA mutase: scpA (ACN9ML_31850).
- Succinate <=> Fumarate. Quinone + Succinate <=> Hydroquinone + Fumarate (R02164, EC 1.3.5.1). Catalysed by succinate dehydrogenase iron-sulfur subunit: ACN9ML_22850.
- Fumarate <=> (S)-Malate. (S)-Malate <=> Fumarate + H2O (R01082, EC 4.2.1.2). Catalysed by fumarate hydratase, class II: fumC (ACN9ML_16440).
- Oxaloacetate => (S)-Malate. (S)-Malate + NAD+ <=> Oxaloacetate + NADH + H+ (R00342, EC 1.1.1.37). Catalysed by malate dehydrogenase: mdh (ACN9ML_25440).
- Succinate => Succinyl-CoA. ATP + Succinate + CoA <=> ADP + Orthophosphate + Succinyl-CoA (R00405, EC 6.2.1.5). Catalysed by succinyl-CoA synthetase alpha subunit: sucD (ACN9ML_16895); succinyl-CoA synthetase beta subunit: sucC (ACN9ML_16010).
- 2-Oxoglutarate => Isocitrate. Isocitrate + NADP+ <=> 2-Oxoglutarate + CO2 + NADPH + H+ (R00267, EC 1.1.1.42). Catalysed by isocitrate dehydrogenase: ACN9ML_21630.
- 5,10-Methylenetetrahydrofolate => 5-Methyltetrahydrofolate. 5-Methyltetrahydrofolate + NAD+ <=> 5,10-Methylenetetrahydrofolate + NADH + H+ (R07168, EC 1.5.1.54). Catalysed by methylenetetrahydrofolate reductase (NADH): metF (ACN9ML_15575).
- Acetate => Acetyl-CoA. ATP + Acetate + CoA <=> AMP + Diphosphate + Acetyl-CoA (R00235, EC 6.2.1.1). Catalysed by acetyl-CoA synthetase: acs (ACN9ML_28135).

The pathway described above: Carbon fixation pathways in prokaryotes - Dyadobacter endophyticus
KEGG pathway dend00720
Class: Metabolism > Energy metabolism
